Glycine, serine and threonine metabolism - Macrococcus brunensis
KEGG pathway mbru00260
Organism: Macrococcus brunensis (Prokaryotes > Bacteria > Bacilli > Macrococcus)
The steps and any description are KEGG's general ones. This genome's genes are matched to them by orthology.
Class: Metabolism > Amino acid metabolism

## Glycine cleavage system (module M00621, complete in this genome)
1) Glycine + Lipoylprotein <=> [Protein]-S8-aminomethyldihydrolipoyllysine + CO2 (R03425, EC 1.4.4.2). Catalysed by glycine cleavage system P protein (glycine dehydrogenase) subunit 1: gcvPA (MGG13_06785); glycine cleavage system P protein (glycine dehydrogenase) subunit 2: gcvPB (MGG13_06780).
2) [Protein]-S8-aminomethyldihydrolipoyllysine + Tetrahydrofolate <=> Dihydrolipoylprotein + 5,10-Methylenetetrahydrofolate + Ammonia (R04125, EC 2.1.2.10). Catalysed by glycine cleavage system T protein (aminomethyltransferase): gcvT (MGG13_06790).
3) Dihydrolipoylprotein => Lipoylprotein. Dihydrolipoylprotein + NAD+ <=> Lipoylprotein + NADH + H+ (R03815, EC 1.8.1.4). Catalysed by dihydrolipoyl dehydrogenase: lpdA (MGG13_00390), lpdA (MGG13_04320).
4) From the substrate of step 2: Glycine + Tetrahydrofolate => Ammonia + 5,10-Methylenetetrahydrofolate. Glycine + Tetrahydrofolate + NAD+ <=> 5,10-Methylenetetrahydrofolate + Ammonia + CO2 + NADH + H+ (R01221, EC 1.4.1.27). Catalysed by glycine cleavage system P protein (glycine dehydrogenase) subunit 1: gcvPA; glycine cleavage system P protein (glycine dehydrogenase) subunit 2: gcvPB; dihydrolipoyl dehydrogenase: lpdA; glycine cleavage system T protein (aminomethyltransferase): gcvT; glycine cleavage system H protein: gcvH (MGG13_03425).

## Threonine biosynthesis, aspartate => homoserine => threonine (module M00018, partly present)
1) L-Aspartate => 4-Phospho-L-aspartate. ATP + L-Aspartate <=> ADP + 4-Phospho-L-aspartate (R00480, EC 2.7.2.4). Catalysed by aspartate kinase: MGG13_01815, MGG13_05795.
2) 4-Phospho-L-aspartate => L-Aspartate 4-semialdehyde. L-Aspartate 4-semialdehyde + Orthophosphate + NADP+ <=> 4-Phospho-L-aspartate + NADPH + H+ (R02291, EC 1.2.1.11). Catalysed by aspartate-semialdehyde dehydrogenase: MGG13_01820.
3) L-Aspartate 4-semialdehyde <=> L-Homoserine. Reaction R01773 or R01775. No gene is listed for this step.
4) L-Homoserine => O-Phospho-L-homoserine. ATP + L-Homoserine <=> ADP + O-Phospho-L-homoserine (R01771, EC 2.7.1.39). Catalysed by homoserine kinase: thrB (MGG13_05810).
5) O-Phospho-L-homoserine => L-Threonine. O-Phospho-L-homoserine + H2O <=> L-Threonine + Orthophosphate (R01466, EC 4.2.3.1). Catalysed by threonine synthase: thrC (MGG13_05805).

## Further reactions
* Glycine <=> L-Serine. 5,10-Methylenetetrahydrofolate + Glycine + H2O <=> Tetrahydrofolate + L-Serine (R00945, EC 2.1.2.1). Catalysed by glycine hydroxymethyltransferase: MGG13_09955.
* L-Serine => Pyruvate. L-Serine <=> Pyruvate + Ammonia (R00220, EC 4.3.1.17, 4.3.1.19). Catalysed by L-serine dehydratase: sdaAB (MGG13_08005), sdaAA (MGG13_08010); threonine dehydratase: tdcB (MGG13_01635).
* L-Cystathionine <=> L-Cysteine. L-Cystathionine + H2O <=> L-Cysteine + Ammonia + 2-Oxobutanoate (R01001, EC 4.4.1.1). Catalysed by cystathionine gamma-lyase / homocysteine desulfhydrase: MGG13_10090.
* Glycine <=> L-2-Amino-3-oxobutanoic acid. Acetyl-CoA + Glycine <=> CoA + L-2-Amino-3-oxobutanoic acid (R00371, EC 2.3.1.29). Catalysed by glycine C-acetyltransferase: MGG13_01625.
* L-Threonine => 2-Oxobutanoate. L-Threonine <=> 2-Oxobutanoate + Ammonia (R00996, EC 4.3.1.19). Catalysed by threonine dehydratase: tdcB.
* D-Glycerate => 2-Phospho-D-glycerate. D-Glycerate + ATP <=> 2-Phospho-D-glycerate + ADP (R08572, EC 2.7.1.165). Catalysed by glycerate 2-kinase: MGG13_03165.
* 2-Phospho-D-glycerate <=> 3-Phospho-D-glycerate (R01518, EC 5.4.2.12). Catalysed by 2,3-bisphosphoglycerate-independent phosphoglycerate mutase: gpmI (MGG13_03360).

## Modules complete in this genome
* Glycine cleavage system (M00621)
